Histidine biosynthesis in Lysinibacter HNR

Genome GCF_029760935.1 (Actinomycetota); 9 of 11 orthologous groups present.

- PrsA, Phosphoribosylpyrophosphate synthetase (COG0462; EC 2.7.6.1): FrondiHNR_RS04470 (WP_279354048.1, 325 aa)
- HisG, ATP phosphoribosyltransferase (COG0040; EC 2.4.2.17): FrondiHNR_RS07665 (WP_279352196.1, 279 aa)
- HisI2, Phosphoribosyl-ATP pyrophosphohydrolase (COG0140; EC 3.6.1.31): FrondiHNR_RS07670 (WP_279354502.1, 87 aa)
- HisI1, Phosphoribosyl-AMP cyclohydrolase (COG0139; EC 3.5.4.19): FrondiHNR_RS07655 (WP_279352194.1, 123 aa)
- HisA, Phosphoribosylformimino-5-aminoimidazole carboxamide ribonucleotide (ProFAR) isomerase (COG0106; EC 5.3.1.16): FrondiHNR_RS03035 (WP_279353771.1, 248 aa)
- HisF, Imidazole glycerol-phosphate, synthase subunit (COG0107; EC 4.3.2.10): FrondiHNR_RS07660 (WP_279352195.1, 254 aa)
- HisH, Imidazole glycerol-phosphate synthase, glutamine amidotransferase subunit (COG0118; EC 4.3.2.10): FrondiHNR_RS03030 (WP_279353770.1, 211 aa)
- HisB2, Imidazole glycerol-phosphate dehydratase (COG0131; EC 4.2.1.19): FrondiHNR_RS03025 (WP_279353769.1, 207 aa)
- HisD, Histidinol dehydrogenase (COG0141; EC 1.1.1.23): FrondiHNR_RS07030 (WP_279352076.1, 436 aa)
Not found in this genome: HisB1/GmhB (COG0241), HIS2 (COG1387)
